Organism: Medicago truncatula
Source: PlantRegMap
Method: promoter scan with the factor's binding motif, no further support

Genes with the motif in their promoter (440):
Medtr3g460790, Medtr3g104170, Medtr6g033615, Medtr8g035790, Medtr1g109240, Medtr4g008330, Medtr3g022380, Medtr8g016460, Medtr2g041610, Medtr2g050170, Medtr7g039570, Medtr1g087420, Medtr5g070500, Medtr6g027600, Medtr1g100900, Medtr5g010500, Medtr2g090710, Medtr6g024105, Medtr4g052570, Medtr8g059490, Medtr8g007520, Medtr5g044140, Medtr4g036335, Medtr2g100350, Medtr8g007225,
Medtr3g087700, Medtr2g435740, Medtr3g435680, Medtr7g010020, Medtr5g063720, Medtr4g133660, Medtr4g076120, Medtr2g037140, Medtr5g089410, Medtr4g094735, Medtr8g099865, Medtr1g076760, Medtr0071s0010, Medtr7g009330, Medtr7g080340, Medtr1g066870, Medtr3g081530, Medtr3g029900, Medtr4g071000, Medtr2g035020, Medtr1g060490, Medtr3g080025, Medtr2g437280, Medtr1g107410, Medtr3g082440,
Medtr5g093390, Medtr3g118360, Medtr7g111520, Medtr1g106560, Medtr6g043630, Medtr5g077760, Medtr1g033040, Medtr5g074530, Medtr2g038220, Medtr5g090630, Medtr2g020550, Medtr5g098840, Medtr1g090090, Medtr3g037400, Medtr8g023230, Medtr5g097350, Medtr5g076590, Medtr4g128290, Medtr2g087390, Medtr2g449980, Medtr4g075150, Medtr4g107010, Medtr8g107500, Medtr8g083520, Medtr5g014420,
Medtr2g091240, Medtr5g066183, Medtr8g088220, Medtr5g005700, Medtr2g013640, Medtr8g075790, Medtr7g062750, Medtr2g063877, Medtr3g061350, Medtr3g010560, Medtr8g067630, Medtr1g088660, Medtr3g070810, Medtr8g012850, Medtr4g052380, Medtr6g027650, Medtr8g016650, Medtr1g101950, Medtr5g093380, Medtr3g087590, Medtr2g026625, Medtr1g086520, Medtr1g077220, Medtr2g090810, Medtr2g029020,
Medtr0067s0070, Medtr5g078650, Medtr4g114105, Medtr7g046363, Medtr8g062130, Medtr4g120460, Medtr4g036050, Medtr5g080330, Medtr4g109900, Medtr2g066990, Medtr3g056180, Medtr1g484940, Medtr1g031720, Medtr1g057670, Medtr1g021027, Medtr4g026080, Medtr3g008840, Medtr8g040180, Medtr2g081805, Medtr4g070190, Medtr7g100350, Medtr8g039560, Medtr7g004990, Medtr3g093810, Medtr4g017780,
Medtr5g028360, Medtr1g115530, Medtr2g104810, Medtr8g068190, Medtr4g060705, Medtr8g038830, Medtr2g021310, Medtr8g088250, Medtr7g113980, Medtr8g098615, Medtr5g087410, Medtr1g040087, Medtr2g009760, Medtr8g061250, Medtr7g072993, Medtr0021s0140, Medtr5g045160, Medtr6g033935, Medtr7g108808, Medtr8g075755, Medtr3g099720, Medtr0386s0020, Medtr1g052500, Medtr1g023700, Medtr3g019025,
Medtr8g079010, Medtr3g103090, Medtr7g082230, Medtr8g445380, Medtr4g123593, Medtr3g046670, Medtr7g098780, Medtr1g012840, Medtr1g018510, Medtr5g027240, Medtr2g029010, Medtr1g007070, Medtr4g108730, Medtr7g005500, Medtr2g028750, Medtr7g066290, Medtr7g100170, Medtr0070s0070, Medtr0597s0030, Medtr8g008750, Medtr2g062780, Medtr1g087840, Medtr6g078990, Medtr5g044220, Medtr4g119780,
Medtr3g024450, Medtr6g015720, Medtr7g085520, Medtr3g078130, Medtr1g023660, Medtr7g084110, Medtr0209s0060, Medtr2g015270, Medtr1g070170, Medtr7g084220, Medtr2g046450, Medtr8g432620, Medtr1g053050, Medtr4g478140, Medtr7g083310, Medtr3g099060, Medtr8g007420, Medtr6g079130, Medtr4g117670, Medtr1g047800, Medtr2g079100, Medtr7g446180, Medtr6g032995, Medtr2g103640, Medtr1g009140,
Medtr8g032030, Medtr6g065790, Medtr4g057765, Medtr5g075580, Medtr7g083320, Medtr5g447010, Medtr2g093330, Medtr7g081220, Medtr1g088960, Medtr8g077040, Medtr3g069970, Medtr8g077830, Medtr8g102860, Medtr1g021290, Medtr5g076830, Medtr2g067450, Medtr7g026630, Medtr6g037490, Medtr5g049520, Medtr8g442300, Medtr4g056620, Medtr1g028300, Medtr1g023710, Medtr1g022105, Medtr4g033325,
Medtr4g068453, Medtr3g035130, Medtr6g026810, Medtr4g053635, Medtr1g052680, Medtr7g074160, Medtr5g077590, Medtr1g027200, Medtr6g061110, Medtr1g028610, Medtr4g091970, Medtr4g054860, Medtr3g024480, Medtr3g053180, Medtr3g112130, Medtr3g008850, Medtr1g035090, Medtr7g113480, Medtr7g096780, Medtr2g067670, Medtr4g092050, Medtr5g069800, Medtr2g067130, Medtr2g103540, Medtr6g022470,
Medtr4g046710, Medtr5g035000, Medtr3g105810, Medtr4g046733, Medtr3g451570, Medtr7g078290, Medtr3g040790, Medtr1g028470, Medtr3g467140, Medtr2g097830, Medtr7g092700, Medtr1g051860, Medtr0169s0020, Medtr2g083910, Medtr3g104130, Medtr0135s0090, Medtr8g087730, Medtr8g007385, Medtr5g007810, Medtr3g081690, Medtr8g027210, Medtr4g070180, Medtr4g037165, Medtr8g092590, Medtr1g023180,
Medtr7g068620, Medtr8g069390, Medtr2g043160, Medtr2g013850, Medtr2g082010, Medtr1g037100, Medtr3g084110, Medtr1g112280, Medtr5g026700, Medtr3g078647, Medtr4g037560, Medtr2g033040, Medtr8g466930, Medtr2g082910, Medtr8g089530, Medtr3g029905, Medtr5g086820, Medtr3g049800, Medtr4g131880, Medtr2g461370, Medtr4g070140, Medtr2g090580, Medtr1g035390, Medtr5g029775, Medtr2g070870,
Medtr4g095065, Medtr4g037555, Medtr5g079740, Medtr4g051615, Medtr4g007090, Medtr7g451340, Medtr7g088980, Medtr6g013690, Medtr2g040085, Medtr2g098780, Medtr1g040705, Medtr0070s0020, Medtr8g009010, Medtr5g025010, Medtr7g088890, Medtr4g081330, Medtr5g098260, Medtr1g073390, Medtr2g438640, Medtr7g095220, Medtr3g461010, Medtr6g005580, Medtr4g098830, Medtr2g438700, Medtr1g076130,
Medtr2g060720, Medtr8g018445, Medtr4g078895, Medtr8g107270, Medtr6g463430, Medtr5g087470, Medtr6g037530, Medtr3g021100, Medtr4g093760, Medtr0116s0080, Medtr3g104240, Medtr8g076340, Medtr4g017440, Medtr4g028820, Medtr7g080250, Medtr4g131870, Medtr3g110195, Medtr8g042000, Medtr3g449650, Medtr4g022950, Medtr2g089295, Medtr3g450780, Medtr2g022100, Medtr1g083145, Medtr4g010630,
Medtr0040s0060, Medtr3g058260, Medtr4g093170, Medtr3g462720, Medtr3g093690, Medtr8g075440, Medtr2g013650, Medtr6g024000, Medtr8g024260, Medtr1g045740, Medtr3g113920, Medtr1g021320, Medtr4g036070, Medtr4g119860, Medtr2g061380, Medtr8g044920, Medtr2g028720, Medtr6g012600, Medtr1g114620, Medtr3g005103, Medtr0782s0010, Medtr7g108080, Medtr5g076080, Medtr1g007640, Medtr1g088700,
Medtr4g095490, Medtr2g097600, Medtr6g012850, Medtr1g051855, Medtr5g026000, Medtr8g089230, Medtr1g011640, Medtr6g015715, Medtr5g093400, Medtr0050s0130, Medtr1g082690, Medtr8g079000, Medtr7g083790, Medtr7g063170, Medtr3g104210, Medtr2g435780, Medtr1g089290, Medtr3g062610, Medtr1g045820, Medtr1g096980, Medtr2g072720, Medtr5g013620, Medtr8g036030, Medtr4g124150, Medtr3g055510,
Medtr6g008630, Medtr8g005080, Medtr8g023220, Medtr0442s0010, Medtr7g053107, Medtr3g077780, Medtr4g079250, Medtr6g086455, Medtr4g109600, Medtr6g090140, Medtr3g078730, Medtr2g068900, Medtr4g122150, Medtr7g068540, Medtr3g053190, Medtr1g078110, Medtr4g117380, Medtr2g013580, Medtr8g064370, Medtr0209s0030, Medtr2g104590, Medtr4g050530, Medtr0009s0250, Medtr1g079767, Medtr3g112060,
Medtr7g081700, Medtr4g091930, Medtr8g071980, Medtr4g057267, Medtr6g005460, Medtr1g103850, Medtr1g011810, Medtr8g080900, Medtr7g092950, Medtr8g027190, Medtr4g073920, Medtr2g027540, Medtr2g025400, Medtr2g087292, Medtr5g055350

Regulon: Medtr2g086450 targets
